Pathway: Ubiquitin mediated proteolysis - Nyctereutes procyonoides (raccoon dog)
KEGG pathway npo04120
Organism: Nyctereutes procyonoides (raccoon dog) (Eukaryotes > Animals > Mammals > Carnivora)
Genes are placed on KEGG's reference pathway by orthology. The organism may not use every step.
Class: Genetic Information Processing > Folding, sorting and degradation

Protein ubiquitination plays an important role in eukaryotic cellular processes. It mainly functions as a signal for 26S proteasome dependent protein degradation. The addition of ubiquitin to proteins being degraded is performed by a reaction cascade consisting of three enzymes, named E1 (ubiquitin activating enzyme), E2 (ubiquitin conjugating enzyme), and E3 (ubiquitin ligase). Each E3 has specificity to its substrate, or proteins to be targeted by ubiquitination. Many E3s are discovered in eukaryotes and they are classified into four types: HECT type, U-box type, single RING-finger type, and multi-subunit RING-finger type. Multi-subunit RING-finger E3s are exemplified by cullin-Rbx E3s and APC/C. They consist of a RING-finger-containing subunit (RBX1 or RBX2) that functions to bind E2s, a scaffold-like cullin molecule, adaptor proteins, and a target recognizing subunit that binds substrates.

[Genes]
UBB (129497617): polyubiquitin-B [K08770]
129508717: ubiquitin-60S ribosomal protein L40-like [K02927]
UBA52 (129521762): ubiquitin-60S ribosomal protein L40 [K02927]
129508005: ubiquitin-40S ribosomal protein S27a [K02977]
129518532: ubiquitin-40S ribosomal protein S27a-like [K02977]
RPS27A (129511787): ubiquitin-40S ribosomal protein S27a [K02977]
129520671: ubiquitin-40S ribosomal protein S27a-like [K02977]
UBA1 (129517789): ubiquitin-like modifier-activating enzyme 1 [K03178; EC 6.2.1.45]
SAE1 (129500614): SUMO-activating enzyme subunit 1 isoform X1 [K10684; EC 6.2.1.45]
UBA2 (129500263): SUMO-activating enzyme subunit 2 [K10685; EC 6.2.1.45]
UBA3 (129521401): NEDD8-activating enzyme E1 catalytic subunit isoform X1 [K10686; EC 6.2.1.64]
UBA7 (129522373): ubiquitin-like modifier-activating enzyme 7 isoform X1 [K10698; EC 6.2.1.45]
UBA6 (129521163): ubiquitin-like modifier-activating enzyme 6 [K10699; EC 6.2.1.45]
UBE2A (129517680): ubiquitin-conjugating enzyme E2 A [K10573; EC 2.3.2.23]
UBE2B (129494880): ubiquitin-conjugating enzyme E2 B [K10574; EC 2.3.2.23]
129499053: ubiquitin-conjugating enzyme E2 B-like [K10574; EC 2.3.2.23]
UBE2C (129495168): ubiquitin-conjugating enzyme E2 C [K06688; EC 2.3.2.23]
129504605: ubiquitin-conjugating enzyme E2 D3-like [K06689; EC 2.3.2.23]
UBE2D1 (129499178): ubiquitin-conjugating enzyme E2 D1 isoform X1 [K06689; EC 2.3.2.23]
UBE2D2 (129513574): ubiquitin-conjugating enzyme E2 D2 isoform X1 [K06689; EC 2.3.2.23]
UBE2D3 (129521126): ubiquitin-conjugating enzyme E2 D3 [K06689; EC 2.3.2.23]
UBE2E3 (129498953): ubiquitin-conjugating enzyme E2 E3 [K20217; EC 2.3.2.23]
UBE2E2 (129507021): ubiquitin-conjugating enzyme E2 E2 isoform X1 [K20217; EC 2.3.2.23]
UBE2E1 (129507043): ubiquitin-conjugating enzyme E2 E1 isoform X1 [K20217; EC 2.3.2.23]
129516594: ubiquitin-conjugating enzyme E2 E2-like [K20217; EC 2.3.2.23]
UBE2F (129493719): NEDD8-conjugating enzyme UBE2F [K10687; EC 2.3.2.34]
UBE2G1 (129496795): ubiquitin-conjugating enzyme E2 G1 [K10575; EC 2.3.2.23]
UBE2G2 (129501993): ubiquitin-conjugating enzyme E2 G2 isoform X1 [K04555; EC 2.3.2.23]
UBE2H (129498185): ubiquitin-conjugating enzyme E2 H isoform X1 [K10576; EC 2.3.2.23]
129507549: SUMO-conjugating enzyme UBC9-B-like [K10577]
UBE2I (129519657): SUMO-conjugating enzyme UBC9 [K10577]
UBE2J1 (129512894): ubiquitin-conjugating enzyme E2 J1 [K10578; EC 2.3.2.23]
UBE2J2 (129497425): ubiquitin-conjugating enzyme E2 J2 [K04554; EC 2.3.2.23]
UBE2K (129510406): ubiquitin-conjugating enzyme E2 K isoform X1 [K04649; EC 2.3.2.23]
UBE2L3 (129507957): ubiquitin-conjugating enzyme E2 L3 isoform X1 [K04552; EC 2.3.2.23]
129509257: ubiquitin-conjugating enzyme E2 L3 [K04552; EC 2.3.2.23]
129502499: ubiquitin-conjugating enzyme E2 L3-like [K04552; EC 2.3.2.23]
UBE2L6 (129494405): ubiquitin/ISG15-conjugating enzyme E2 L6 isoform X1 [K04553; EC 2.3.2.23]
UBE2M (129500835): NEDD8-conjugating enzyme Ubc12 [K10579; EC 2.3.2.34]
129503782: ubiquitin-conjugating enzyme E2 N-like [K10580; EC 2.3.2.23]
129496870: ubiquitin-conjugating enzyme E2 N-like [K10580; EC 2.3.2.23]
129498144: ubiquitin-conjugating enzyme E2 N-like [K10580; EC 2.3.2.23]
129506661: ubiquitin-conjugating enzyme E2 N-like [K10580; EC 2.3.2.23]
129506797: ubiquitin-conjugating enzyme E2 N-like [K10580; EC 2.3.2.23]
129507055: ubiquitin-conjugating enzyme E2 N-like [K10580; EC 2.3.2.23]
129507115: ubiquitin-conjugating enzyme E2 N-like [K10580; EC 2.3.2.23]
129522730: ubiquitin-conjugating enzyme E2 N-like [K10580; EC 2.3.2.23]
UBE2N (129517002): ubiquitin-conjugating enzyme E2 N [K10580; EC 2.3.2.23]
129510113: ubiquitin-conjugating enzyme E2 N [K10580; EC 2.3.2.23]
129512700: ubiquitin-conjugating enzyme E2 N-like [K10580; EC 2.3.2.23]
129520856: ubiquitin-conjugating enzyme E2 N-like [K10580; EC 2.3.2.23]
UBE2O (129517590): (E3-independent) E2 ubiquitin-conjugating enzyme isoform X1 [K10581; EC 2.3.2.24]
UBE2Q1 (129509063): ubiquitin-conjugating enzyme E2 Q1 [K10582; EC 2.3.2.23]
UBE2QL1 (129498371): LOW QUALITY PROTEIN: ubiquitin-conjugating enzyme E2Q-like protein 1 [K10582; EC 2.3.2.23]
UBE2Q2 (129506253): ubiquitin-conjugating enzyme E2 Q2 [K10582; EC 2.3.2.23]
UBE2R2 (129495096): ubiquitin-conjugating enzyme E2 R2 [K02207; EC 2.3.2.23]
CDC34 (129521790): ubiquitin-conjugating enzyme E2 R1 [K02207; EC 2.3.2.23]
129496222: ubiquitin-conjugating enzyme E2 R2-like [K02207; EC 2.3.2.23]
UBE2S (129500396): ubiquitin-conjugating enzyme E2 S [K10583; EC 2.3.2.23]
UBE2U (129496578): ubiquitin-conjugating enzyme E2 U [K10584; EC 2.3.2.23]
UBE2W (129505290): ubiquitin-conjugating enzyme E2 W isoform X1 [K10688; EC 2.3.2.23, 2.3.2.25]
UBE2Z (129507233): ubiquitin-conjugating enzyme E2 Z [K10585; EC 2.3.2.23]
BIRC6 (129510798): baculoviral IAP repeat-containing protein 6 isoform X1 [K10586; EC 2.3.2.23]
UBE3A (129510154): ubiquitin-protein ligase E3A isoform X1 [K10587; EC 2.3.2.26]
UBE3B (129507658): ubiquitin-protein ligase E3B [K10588; EC 2.3.2.26]
UBE3C (129515922): ubiquitin-protein ligase E3C isoform X1 [K10589; EC 2.3.2.26]
SMURF2 (129511669): E3 ubiquitin-protein ligase SMURF2 [K04678; EC 2.3.2.26]
SMURF1 (129519573): E3 ubiquitin-protein ligase SMURF1 isoform X1 [K04678; EC 2.3.2.26]
ITCH (129494282): E3 ubiquitin-protein ligase Itchy homolog isoform X1 [K05632; EC 2.3.2.26]
WWP1 (129495696): NEDD4-like E3 ubiquitin-protein ligase WWP1 isoform X1 [K05633; EC 2.3.2.26]
WWP2 (129497021): NEDD4-like E3 ubiquitin-protein ligase WWP2 isoform X1 [K05630; EC 2.3.2.26]
TRIP12 (129493822): E3 ubiquitin-protein ligase TRIP12 isoform X1 [K10590; EC 2.3.2.26]
NEDD4 (129506290): E3 ubiquitin-protein ligase NEDD4 isoform X1 [K10591; EC 2.3.2.26]
129495404: E3 ubiquitin-protein ligase NEDD4-like isoform X1 [K13305; EC 2.3.2.26]
129514443: E3 ubiquitin-protein ligase NEDD4-like isoform X1 [K13305; EC 2.3.2.26]
HUWE1 (129517585): E3 ubiquitin-protein ligase HUWE1 isoform X1 [K10592; EC 2.3.2.26]
UBR5 (129495660): E3 ubiquitin-protein ligase UBR5 isoform X1 [K10593; EC 2.3.2.26]
HERC1 (129506486): probable E3 ubiquitin-protein ligase HERC1 isoform X1 [K10594; EC 2.3.2.26]
HERC2 (129510629): E3 ubiquitin-protein ligase HERC2 isoform X1 [K10595; EC 2.3.2.26]
HERC3 (129501880): probable E3 ubiquitin-protein ligase HERC3 isoform X1 [K10614; EC 2.3.2.26]
HERC4 (129509438): probable E3 ubiquitin-protein ligase HERC4 isoform X1 [K10615; EC 2.3.2.26]
UBE4A (129496994): ubiquitin conjugation factor E4 A [K10596; EC 2.3.2.27]
UBE4B (129496827): ubiquitin conjugation factor E4 B isoform X1 [K10597; EC 2.3.2.27]
STUB1 (129519389): E3 ubiquitin-protein ligase CHIP [K09561; EC 2.3.2.27]
PPIL2 (129507659): RING-type E3 ubiquitin-protein ligase PPIL2 isoform X1 [K10598; EC 5.2.1.8]
PRPF19 (129503171): pre-mRNA-processing factor 19 [K10599; EC 2.3.2.27]
UBOX5 (129495875): RING finger protein 37 isoform X1 [K10600; EC 2.3.2.27]
MDM2 (129511628): E3 ubiquitin-protein ligase Mdm2 isoform X1 [K06643; EC 2.3.2.27]
CBL (129497161): E3 ubiquitin-protein ligase CBL [K04707; EC 2.3.2.27]
CBLB (129503860): E3 ubiquitin-protein ligase CBL-B isoform X1 [K22517; EC 2.3.2.27]
CBLC (129500744): E3 ubiquitin-protein ligase CBL-C isoform X1 [K22518; EC 2.3.2.27]
PRKN (129501049): E3 ubiquitin-protein ligase parkin isoform X1 [K04556; EC 2.3.2.31]
SIAH1 (129513392): E3 ubiquitin-protein ligase SIAH1 isoform X1 [K04506; EC 2.3.2.27]
PML (129506200): LOW QUALITY PROTEIN: protein PML [K10054; EC 2.3.2.-]
TRAF6 (129494142): TNF receptor-associated factor 6 isoform X1 [K03175; EC 2.3.2.27]
MAP3K1 (129513743): mitogen-activated protein kinase kinase kinase 1 isoform X1 [K04416; EC 2.7.11.25]
COP1 (129505891): E3 ubiquitin-protein ligase COP1 isoform X1 [K10143; EC 2.3.2.27]
RCHY1 (129501887): RING finger and CHY zinc finger domain-containing protein 1 isoform X1 [K10144; EC 2.3.2.27]
BIRC2 (129497162): baculoviral IAP repeat-containing protein 2 [K16060]
129497816: baculoviral IAP repeat-containing protein 3 [K16060]
XIAP (129517703): E3 ubiquitin-protein ligase XIAP [K04725; EC 2.3.2.27]
BIRC7 (129496284): baculoviral IAP repeat-containing protein 7 [K16061]
PIAS1 (129506412): E3 SUMO-protein ligase PIAS1 [K04706; EC 2.3.2.-]
PIAS2 (129509066): E3 SUMO-protein ligase PIAS2 isoform X1 [K16063; EC 2.3.2.-]
PIAS3 (129501464): E3 SUMO-protein ligase PIAS3 isoform X1 [K16064; EC 2.3.2.-]
PIAS4 (129521862): E3 SUMO-protein ligase PIAS4 [K16065; EC 2.3.2.27]
SYVN1 (129501860): E3 ubiquitin-protein ligase synoviolin isoform X1 [K10601; EC 2.3.2.27]
NHLRC1 (129508051): E3 ubiquitin-protein ligase NHLRC1 [K10602; EC 2.3.2.27]
AIRE (129502070): autoimmune regulator [K10603]
MGRN1 (129519323): E3 ubiquitin-protein ligase MGRN1 isoform X1 [K10604; EC 2.3.2.27]
BRCA1 (129508022): breast cancer type 1 susceptibility protein isoform X1 [K10605; EC 2.3.2.27]
FANCL (129511467): E3 ubiquitin-protein ligase FANCL [K10606; EC 2.3.2.27]
MID1 (129518522): E3 ubiquitin-protein ligase Midline-1 isoform X1 [K08285; EC 2.3.2.27]
TRIM32 (129494716): E3 ubiquitin-protein ligase TRIM32 [K10607; EC 2.3.2.27]
TRIM37 (129504562): E3 ubiquitin-protein ligase TRIM37 isoform X1 [K10608; EC 2.3.2.27]
RBX1 (129511746): E3 ubiquitin-protein ligase RBX1 isoform X1 [K03868; EC 2.3.2.32]
CUL1 (129515703): cullin-1 [K03347]
129501328: S-phase kinase-associated protein 1-like [K03094]
SKP1 (129494987): S-phase kinase-associated protein 1 [K03094]
BTRC (129493733): F-box/WD repeat-containing protein 1A isoform X1 [K03362]
FBXW11 (129509575): F-box/WD repeat-containing protein 11 isoform X1 [K03362]
SKP2 (129509822): S-phase kinase-associated protein 2 [K03875]
FBXW7 (129516858): F-box/WD repeat-containing protein 7 isoform X1 [K10260]
FBXO2 (129513378): F-box only protein 2 [K10099]
FBXO4 (129509523): F-box only protein 4 isoform X1 [K10291]
CUL2 (129499035): cullin-2 [K03870]
ELOC (129505368): elongin-C [K03872]
129500523: elongin-C-like [K03872]
ELOB (129519177): elongin-B [K03873]
VHL (129522556): von Hippel-Lindau disease tumor suppressor [K03871]
CUL3 (129523389): cullin-3 isoform X1 [K03869]
129508832: kelch-like ECH-associated protein 1 [K10456]
KEAP1 (129521540): kelch-like ECH-associated protein 1 [K10456]
KLHL9 (129495262): kelch-like protein 9 [K10447]
KLHL13 (129517504): kelch-like protein 13 isoform X1 [K10447]
RHOBTB2 (129523452): rho-related BTB domain-containing protein 2 isoform X2 [K07868]
RHOBTB1 (129499184): rho-related BTB domain-containing protein 1 [K07868]
CUL4A (129516416): cullin-4A [K10609]
CUL4B (129518270): cullin-4B isoform X1 [K10609]
DDB1 (129501514): DNA damage-binding protein 1 [K10610]
DDB2 (129499055): DNA damage-binding protein 2 isoform X1 [K10140]
ERCC8 (129513789): DNA excision repair protein ERCC-8 isoform X1 [K10570]
DET1 (129510529): DET1 homolog isoform X1 [K10571]
RNF7 (129507307): RING-box protein 2 isoform X1 [K10611]
CUL5 (129497146): LOW QUALITY PROTEIN: cullin-5 [K10612]
SOCS1 (129519759): suppressor of cytokine signaling 1 [K04694]
SOCS3 (129497119): suppressor of cytokine signaling 3 [K04696]
CUL7 (129512896): cullin-7 isoform X1 [K10613]
FBXW8 (129508067): F-box/WD repeat-containing protein 8 [K10264]
ANAPC11 (129515808): anaphase-promoting complex subunit 11 [K03358]
ANAPC2 (129505692): anaphase-promoting complex subunit 2 [K03349]
CDC20 (129520864): cell division cycle protein 20 homolog [K03363]
FZR1 (129521447): fizzy-related protein homolog isoform X1 [K03364]
ANAPC1 (129511032): anaphase-promoting complex subunit 1 isoform X1 [K03348]
CDC27 (129511923): cell division cycle protein 27 homolog isoform X1 [K03350]
ANAPC4 (129510588): LOW QUALITY PROTEIN: anaphase-promoting complex subunit 4 [K03351]
ANAPC5 (129507972): anaphase-promoting complex subunit 5 isoform X1 [K03352]
CDC16 (129516407): cell division cycle protein 16 homolog isoform X1 [K03353]
ANAPC7 (129508025): anaphase-promoting complex subunit 7 isoform X1 [K03354]
CDC23 (129494691): cell division cycle protein 23 homolog [K03355]
ANAPC10 (129517000): anaphase-promoting complex subunit 10 isoform X1 [K03357]
CDC26 (129494844): anaphase-promoting complex subunit CDC26 [K03359]
129498931: anaphase-promoting complex subunit 13-like [K12456]
ANAPC13 (129507013): anaphase-promoting complex subunit 13 [K12456]
ANAPC15 (129506683): anaphase-promoting complex subunit 15 isoform X1 [K25228]
ANAPC16 (129509447): anaphase-promoting complex subunit 16 isoform X1 [K25229]

[Related pathways]
Proteasome
